DTTP biosynthesis in Pseudonocardia alni

Class: Pyrimidine metabolism. Proteins placed by automatic annotation (unreviewed entries).

Member: thymidylate synthase (FAD) (EC 2.1.1.148). Genes: thyX (HDA37_001518, A0A852VWM9)
  dUMP + (6R)-5,10-methylene-5,6,7,8-tetrahydrofolate + NADPH + H(+) = dTMP + (6S)-5,6,7,8-tetrahydrofolate + NADP(+) [RHEA:29043]
